AGORA2 Staphylococcus lugdunensis ACS 027 V Sch2: Tetrahydrobiopterin metabolism
Organism: Staphylococcus lugdunensis ACS 027 V Sch2
4 reactions and 3 genes.

1. 6, 7-Dihydropteridine Reductase (DHPR), EC 1.5.1.34
   6,7-dihydrobiopterin + proton + Nicotinamide adenine dinucleotide - reduced → Nicotinamide adenine dinucleotide + 5,6,7,8-tetrahydrobiopterin  (cytosol)
   Genes: HMPREF9308_RS05800

2. GTP Cyclohydrolase I (GTPCI), EC 3.5.4.16
   GTP + Water → 7,8-dihydroneopterin 3-triphosphate(4-) + Formate + proton  (cytosol)
   Genes: 883164.3.2328_2.peg

3. 6-Pyruvoyltetrahydropterin Synthase (PTHPS), EC 4.2.3.12
   7,8-dihydroneopterin 3-triphosphate(4-) → 6-pyruvoyl-5,6,7,8-tetrahydropterin + triphosphate(5-)  (cytosol)
   Genes: WP_014533201.1

4. NADPH:6, 7-Dihydropteridine Oxidoreductase Ec:1.5.1.34 (r0398)
   6,7-dihydrobiopterin + proton + Nicotinamide adenine dinucleotide phosphate - reduced → Nicotinamide adenine dinucleotide phosphate + 5,6,7,8-tetrahydrobiopterin  (cytosol)
   Genes: HMPREF9308_RS05800